O-Antigen nucleotide sugar biosynthesis - Flavobacterium kingsejongi
KEGG pathway fki00541
Organism: Flavobacterium kingsejongi (Prokaryotes > Bacteria > Bacteroidota > Flavobacterium)
Derived from the reference map by orthology, which does not show that the pathway is active here.
Class: Metabolism > Glycan biosynthesis and metabolism

The O-antigen is a repetitive glycan polymer with a repeat unit of two to six sugar residues, and comprises the outermost and immunogenic domain of the lipopolysaccharide (map00540). Most of the sugar residues are derived from nucleotide sugars and the genes for their biosynthesis seem to be well conserved among Gram-negative bacterial species. They include UDP-sugars synthesized from Glc-1P via UDP-Glc or from GlcNAc-1P via UDP-GlcNAc, GDP-sugars synthesized from Fru-6P via GDP-Man, and dTDP-sugars and CDP-sugars synthesized from Glc-1P via dTDP-Glc and CDP-Glc, respectively. CMP-sugars are also synthesized from UDP-GlcNAc. The O-antigen nucleotide sugar biosynthesis genes often form gene clusters with glycosyltransferase genes and other processing genes such as for translocation and polymerization.

dTDP-L-Rha biosynthesis, Glc-1P => dTDP-L-Rha (module M00793, complete in this genome):
1) D-Glucose 1-phosphate => dTDP-glucose. dTTP + D-Glucose 1-phosphate <=> Diphosphate + dTDP-glucose (R02328, EC 2.7.7.24). Catalysed by glucose-1-phosphate thymidylyltransferase: FK004_08985, FK004_04815.
2) dTDP-glucose => dTDP-4-oxo-6-deoxy-D-glucose. dTDP-glucose <=> dTDP-4-oxo-6-deoxy-D-glucose + H2O (R06513, EC 4.2.1.46). Catalysed by dTDP-glucose 4,6-dehydratase: FK004_08970, FK004_04665.
3) dTDP-4-oxo-6-deoxy-D-glucose <=> dTDP-4-dehydro-beta-L-rhamnose (R06514, EC 5.1.3.13). Catalysed by dTDP-4-dehydrorhamnose 3,5-epimerase: FK004_08975.
4) dTDP-4-dehydro-beta-L-rhamnose => dTDP-L-rhamnose. dTDP-L-rhamnose + NADP+ <=> dTDP-4-dehydro-beta-L-rhamnose + NADPH + H+ (R02777, EC 1.1.1.133). Catalysed by dTDP-4-dehydrorhamnose reductase: FK004_08980.

UDP-L-FucNAc biosynthesis, UDP-GlcNAc => UDP-L-FucNAc (module M00923, complete in this genome):
1) UDP-N-acetyl-alpha-D-glucosamine => UDP-2-acetamido-2,6-dideoxy-beta-L-arabino-hexos-4-ulose. UDP-N-acetyl-alpha-D-glucosamine <=> UDP-2-acetamido-2,6-dideoxy-beta-L-arabino-hexos-4-ulose + H2O (R09697, EC 4.2.1.115). Catalysed by UDP-N-acetylglucosamine 4,6-dehydratase: FK004_09015.
2) UDP-2-acetamido-2,6-dideoxy-beta-L-arabino-hexos-4-ulose <=> UDP-2-acetamido-2,6-dideoxy-beta-L-lyxo-4-hexulose (R12553, EC 1.1.1.367). Catalysed by UDP-2-acetamido-2,6-beta-L-arabino-hexul-4-ose reductase: FK004_09020.
3) UDP-2-acetamido-2,6-dideoxy-beta-L-lyxo-4-hexulose => UDP-2-acetamido-2,6-dideoxy-beta-L-talose. UDP-2-acetamido-2,6-dideoxy-beta-L-lyxo-4-hexulose + NADPH + H+ <=> UDP-2-acetamido-2,6-dideoxy-beta-L-talose + NADP+ (R12552, EC 1.1.1.367). Catalysed by UDP-2-acetamido-2,6-beta-L-arabino-hexul-4-ose reductase: FK004_09020.
4) UDP-2-acetamido-2,6-dideoxy-beta-L-talose <=> UDP-N-acetyl-beta-L-fucosamine (R10676, EC 5.1.3.28). Catalysed by UDP-N-acetyl-L-fucosamine synthase: FK004_09025.

UDP-GalNAcA biosynthesis, UDP-GlcNAc => UDP-GalNAcA (module M01036, complete in this genome):
1) UDP-N-acetyl-alpha-D-glucosamine => UDP-N-acetyl-2-amino-2-deoxy-D-glucuronate. UDP-N-acetyl-alpha-D-glucosamine + 2 NAD+ + H2O <=> UDP-N-acetyl-2-amino-2-deoxy-D-glucuronate + 2 NADH + 2 H+ (R00421, EC 1.1.1.136). Catalysed by UDP-N-acetyl-D-glucosamine/UDP-N-acetyl-D-galactosamine dehydrogenase: FK004_08960.
2) UDP-N-acetyl-2-amino-2-deoxy-D-glucuronate <=> UDP-N-acetyl-D-galactosaminuronic acid (R08706, EC 5.1.3.45). Catalysed by UDP-N-acetylglucosamine/UDP-N-acetyl-alpha-D-glucosaminouronate 4-epimerase: FK004_08950.
3) From the substrate of step 1: UDP-N-acetyl-alpha-D-glucosamine <=> UDP-N-acetyl-D-galactosamine (R00418, EC 5.1.3.7). Catalysed by UDP-N-acetylglucosamine/UDP-N-acetyl-alpha-D-glucosaminouronate 4-epimerase: FK004_08950.
4) UDP-N-acetyl-D-galactosamine => UDP-N-acetyl-D-galactosaminuronic acid. UDP-N-acetyl-D-galactosamine + 2 NAD+ + H2O <=> UDP-N-acetyl-D-galactosaminuronic acid + 2 NADH + 2 H+ (R06894, EC 1.1.1.-). Catalysed by UDP-N-acetyl-D-glucosamine/UDP-N-acetyl-D-galactosamine dehydrogenase: FK004_08960.

GDP-D-Rha4N biosynthesis, Fru-6P => GDP-D-Rha4N (module M01006, complete in this genome):
1) D-Fructose 6-phosphate => D-Mannose 6-phosphate. D-Mannose 6-phosphate <=> D-Fructose 6-phosphate (R00772, EC 5.3.1.8). Catalysed by mannose-6-phosphate isomerase: FK004_09260.
2) D-Mannose 6-phosphate <=> D-Mannose 1-phosphate (R01818, EC 5.4.2.8). Catalysed by phosphomannomutase: FK004_18145.
3) D-Mannose 1-phosphate <=> GDP-mannose. GTP + D-Mannose 1-phosphate <=> Diphosphate + GDP-mannose (R00885, EC 2.7.7.13). Catalysed by mannose-1-phosphate guanylyltransferase: FK004_08965.
4) GDP-mannose => GDP-4-dehydro-6-deoxy-D-mannose. GDP-mannose <=> GDP-4-dehydro-6-deoxy-D-mannose + H2O (R00888, EC 4.2.1.47). Catalysed by GDPmannose 4,6-dehydratase: FK004_12215.
5) GDP-4-dehydro-6-deoxy-D-mannose => GDP-4-amino-4,6-dideoxy-alpha-D-mannose. GDP-4-amino-4,6-dideoxy-alpha-D-mannose + 2-Oxoglutarate <=> GDP-4-dehydro-6-deoxy-D-mannose + L-Glutamate (R10460, EC 2.6.1.102). Catalysed by perosamine synthetase: FK004_02440, FK004_02455.

CMP-Neu5Ac biosynthesis, bacteria, UDP-GlcNAc => CMP-Neu5Ac (module M00922, partly present):
1) UDP-N-acetyl-alpha-D-glucosamine => N-Acetyl-D-mannosamine. UDP-N-acetyl-alpha-D-glucosamine + H2O <=> N-Acetyl-D-mannosamine + UDP (R00414, EC 3.2.1.183). Catalysed by UDP-N-acetylglucosamine 2-epimerase (hydrolysing): FK004_09135.
2) N-Acetyl-D-mannosamine => N-Acetylneuraminate. N-Acetylneuraminate + Orthophosphate <=> N-Acetyl-D-mannosamine + Phosphoenolpyruvate + H2O (R01804, EC 2.5.1.56). Catalysed by N-acetylneuraminate synthase: FK004_09130.
3) N-Acetylneuraminate <=> CMP-N-acetylneuraminate. Reaction R01117. No gene is listed for this step.

Further reactions:
  UDP-glucose => UDP-glucuronate. UDP-glucose + H2O + 2 NAD+ <=> UDP-glucuronate + 2 NADH + 2 H+ (R00286, EC 1.1.1.22). Catalysed by UDPglucose 6-dehydrogenase: FK004_08955.
  N-Acetyl-D-mannosamine 6-phosphate <=> N-Acetylneuraminate 9-phosphate. N-Acetylneuraminate 9-phosphate + Orthophosphate <=> N-Acetyl-D-mannosamine 6-phosphate + Phosphoenolpyruvate + H2O (R04435, EC 2.5.1.56). Catalysed by N-acetylneuraminate synthase: FK004_09130.
  UDP-2-acetamido-2-deoxy-alpha-D-ribo-hex-3-uluronate => UDP-2-acetamido-3-amino-2,3-dideoxy-alpha-D-glucuronate. UDP-2-acetamido-2-deoxy-alpha-D-ribo-hex-3-uluronate + L-Glutamate <=> UDP-2-acetamido-3-amino-2,3-dideoxy-alpha-D-glucuronate + 2-Oxoglutarate (R10141, EC 2.6.1.98). Catalysed by UDP-2-acetamido-2-deoxy-ribo-hexuluronate aminotransferase: FK004_01435.
  GDP-4-dehydro-6-deoxy-D-mannose => GDP-L-fucose. GDP-L-fucose + NADP+ <=> GDP-4-dehydro-6-deoxy-D-mannose + NADPH + H+ (R05692, EC 1.1.1.271). Catalysed by GDP-L-fucose synthase: FK004_12220.
  UDP-N-acetyl-alpha-D-glucosamine <=> UDP-N-acetyl-D-mannosamine (R00420, EC 5.1.3.14). Catalysed by UDP-N-acetylglucosamine 2-epimerase (non-hydrolysing): FK004_04620.

Other genes on the map:
  FK004_01430: UDP-glucose 4-epimerase GalE [K01784; EC 5.1.3.2]

Compounds on the reference map, across all species:
UDP-glucose; UDP-N-acetyl-alpha-D-glucosamine; UDP-alpha-D-galactose; D-Fructose 6-phosphate; GDP-mannose; D-Glucose 1-phosphate; CMP-N-acetylneuraminate; UDP-glucuronate; UDP-N-acetyl-D-galactosamine; N-Acetylneuraminate; D-Mannose 6-phosphate; GDP-L-fucose; CDP-glucose; UDP-D-galacturonate; D-Mannose 1-phosphate; N-Acetyl-D-mannosamine; dTDP-4-dehydro-beta-L-rhamnose; dTDP-glucose; UDP-N-acetyl-D-mannosamine; CDP-4-dehydro-6-deoxy-D-glucose; GDP-4-dehydro-6-deoxy-D-mannose; CDP-abequose; UDP-L-iduronate; GDP-6-deoxy-D-talose; GDP-6-deoxy-D-mannose; dTDP-6-deoxy-beta-L-talose; dTDP-L-rhamnose; CDP-3,6-dideoxy-D-glucose; CDP-3,6-dideoxy-D-mannose; UDP-alpha-D-galactofuranose; dTDP-4-amino-4,6-dideoxy-D-glucose; CDP-4-dehydro-3,6-dideoxy-D-glucose; dTDP-4-amino-4,6-dideoxy-D-galactose; N-Acetyl-alpha-D-glucosamine 1-phosphate; UDP-N-acetyl-2-amino-2-deoxy-D-glucuronate; UDP-2-acetamido-4-dehydro-2,6-dideoxyglucose; UDP-2-acetamido-4-amino-2,4,6-trideoxy-alpha-D-glucose; dTDP-4-acetamido-4,6-dideoxy-D-glucose; UDP-N-acetyl-D-mannosaminouronate; dTDP-D-fucose; dTDP-4-oxo-6-deoxy-D-glucose; dTDP-3-oxo-6-deoxy-D-glucose; dTDP-3-amino-3,6-dideoxy-D-glucose; UDP-N-acetyl-D-galactosaminuronic acid; CDP-4-dehydro-3,6-dideoxy-D-glucose epimer; CDP-ascarylose; UDP-2,3-diacetamido-2,3-dideoxy-alpha-D-glucuronate; UDP-2,3-diacetamido-2,3-dideoxy-alpha-D-mannuronate; UDP-2-acetamido-2,6-dideoxy-beta-L-arabino-hexos-4-ulose; dTDP-3-amino-3,6-dideoxy-alpha-D-galactopyranose; dTDP-3-dehydro-6-deoxy-alpha-D-galactopyranose; UDP-4-amino-4,6-dideoxy-N-acetyl-beta-L-altrosamine; UDP-2,4-bis(acetamido)-2,4,6-trideoxy-beta-L-altropyranose; 2,4-Bis(acetamido)-2,4,6-trideoxy-beta-L-altropyranose; Pseudaminic acid; CMP-pseudaminic acid; dTDP-3-acetamido-3,6-dideoxy-alpha-D-galactopyranose; UDP-2-acetamido-3-amino-2,3-dideoxy-alpha-D-glucuronate; UDP-2-acetamido-2-deoxy-alpha-D-ribo-hex-3-uluronate; dTDP-4-acetamido-4,6-dideoxy-alpha-D-galactose; GDP-4-dehydro-3,6-dideoxy-alpha-D-mannose; GDP-beta-L-colitose; GDP-4-amino-4,6-dideoxy-alpha-D-mannose; GDP-4-acetamido-4,6-dideoxy-alpha-D-mannose; dTDP-alpha-D-fucofuranose; UDP-2-acetamido-2,6-dideoxy-beta-L-talose; UDP-2-acetamido-2,6-dideoxy-beta-L-lyxo-4-hexulose; UDP-N-acetyl-beta-L-fucosamine; UDP-2-acetamido-2-deoxy-alpha-D-galacturonamide; UDP-2,3-dideoxy-2-acetamido-3-acetamidino-alpha-D-mannuronic acid; UDP-2-acetamido-4-(D-alanylamino)-2,4,6-trideoxy-alpha-D-glucopyranose; UDP-2-acetamido-4-(D-alanylamino)-2,4,6-trideoxy-alpha-D-mannopyranose; 2-Acetamido-4-(D-alanylamino)-2,4,6-trideoxy-D-mannopyranose; 5-N-Acetyl-7-N-(D-alanyl)-legionaminic acid; CMP-5-N-acetyl-7-N-(D-alanyl)-legionaminic acid; UDP-2,4-diacetamido-2,4,6-trideoxy-beta-L-idose; UDP-2,4-diacetamido-2,4,6-trideoxy-beta-L-gulose; 2,4-Diacetamido-2,4,6-trideoxy-beta-L-gulose; 5,7-Diacetamido-3,5,7,9-tetradeoxy-L-glycero-D-galacto-non-2-ulosonic acid; CMP-5,7-diacetamido-3,5,7,9-tetradeoxy-L-glycero-D-galacto-non-2-ulosonic acid; dTDP-3-acetamido-3,6-dideoxy-alpha-D-glucose; UDP-2-acetamido-2,6-dideoxy-beta-L-mannose; UDP-2-acetamido-2,6-dideoxy-beta-L-glucose; UDP-2-acetamido-2,6-dideoxy-alpha-D-galactose; UDP-2-acetamido-2,6-dideoxy-alpha-D-glucose; UDP-2,6-dideoxy-2-acetamidino-beta-L-galactose; UDP-4-amino-4,6-dideoxy-N-acetyl-beta-L-idosamine; GDP-N-formyl-alpha-D-perosamine; UDP-2-acetamido-4-amino-2,4,6-trideoxy-D-galactose; UDP-2-acetamido-2-deoxy-L-altruronic acid

Modules complete in this genome:
  CMP-KDO biosynthesis, ribulose-5P => CMP-KDO (M00063)
  dTDP-L-Rha biosynthesis, Glc-1P => dTDP-L-Rha (M00793)
  UDP-L-FucNAc biosynthesis, UDP-GlcNAc => UDP-L-FucNAc (M00923)
  GDP-L-Fuc biosynthesis, GDP-Man => GDP-L-Fuc (M01016)
  UDP-GalNAcA biosynthesis, UDP-GlcNAc => UDP-GalNAcA (M01036)
  GDP-D-Rha4N biosynthesis, Fru-6P => GDP-D-Rha4N (M01006)

Related pathways:
  Amino sugar and nucleotide sugar metabolism
